GMP biosynthesis in Candida albicans WO-1

Class: Purine metabolism. Proteins placed by automatic annotation (unreviewed entries).

Sub-pathway: GMP from XMP (L-Gln route)
Step 1 of 1: GMP synthase (glutamine-hydrolyzing) (EC 6.3.5.2). Genes: CAWG_00480 (C4YD90)
  XMP + L-glutamine + ATP + H2O = GMP + L-glutamate + AMP + diphosphate + 2 H(+) [RHEA:11680]
